Lipoic acid metabolism - Mumia sp. ZJ1417
KEGG pathway muz00785
Organism: Mumia sp. ZJ1417 (Prokaryotes > Bacteria > Actinomycetota > Mumia)
Genes are placed on KEGG's reference pathway by orthology. The organism may not use every step.
Class: Metabolism > Metabolism of cofactors and vitamins

Pyruvate oxidation, pyruvate => acetyl-CoA (module M00307, complete in this genome)
1. Pyruvate + Thiamin diphosphate => 2-(alpha-Hydroxyethyl)thiamine diphosphate. Pyruvate + Thiamin diphosphate <=> 2-(alpha-Hydroxyethyl)thiamine diphosphate + CO2 (R00014, EC 1.2.4.1). Catalysed by pyruvate dehydrogenase E1 component: aceE (H4N58_07140).
2. 2-(alpha-Hydroxyethyl)thiamine diphosphate + Enzyme N6-(lipoyl)lysine <=> [Dihydrolipoyllysine-residue acetyltransferase] S-acetyldihydrolipoyllysine + Thiamin diphosphate (R03270, EC 1.2.4.1). Catalysed by pyruvate dehydrogenase E1 component: aceE.
3. [Dihydrolipoyllysine-residue acetyltransferase] S-acetyldihydrolipoyllysine => Acetyl-CoA + Enzyme N6-(dihydrolipoyl)lysine. Acetyl-CoA + Enzyme N6-(dihydrolipoyl)lysine <=> CoA + [Dihydrolipoyllysine-residue acetyltransferase] S-acetyldihydrolipoyllysine (R02569, EC 2.3.1.12). Catalysed by pyruvate dehydrogenase E2 component (dihydrolipoyllysine-residue acetyltransferase): sucB (H4N58_07455).
- Alternative to steps 1-3: Pyruvate => Acetyl-CoA. Pyruvate + CoA + NAD+ <=> Acetyl-CoA + CO2 + NADH + H+ (R00209, EC 1.2.1.104). Catalysed by pyruvate dehydrogenase E1 component: aceE; dihydrolipoyl dehydrogenase: lpdA (H4N58_02065), lpdA (H4N58_07460); pyruvate dehydrogenase E2 component (dihydrolipoyllysine-residue acetyltransferase): sucB.
4. Enzyme N6-(dihydrolipoyl)lysine <=> Enzyme N6-(lipoyl)lysine. Enzyme N6-(dihydrolipoyl)lysine + NAD+ <=> Enzyme N6-(lipoyl)lysine + NADH + H+ (R07618, EC 1.8.1.4). Catalysed by dihydrolipoyl dehydrogenase: lpdA.

Lipoic acid biosynthesis, plants and bacteria, octanoyl-ACP => dihydrolipoyl-E2/H (module M00881, complete in this genome)
1. Octanoyl-[acp] => [Lipoyl-carrier protein E2]-N6-octanoyl-L-lysine. Octanoyl-[acp] + Lipoyl-carrier protein E2 <=> [Lipoyl-carrier protein E2]-N6-octanoyl-L-lysine + Acyl-carrier protein (R12427, EC 2.3.1.181). Catalysed by lipoyl(octanoyl) transferase: lipB (H4N58_07430).
2. [Lipoyl-carrier protein E2]-N6-octanoyl-L-lysine => Enzyme N6-(dihydrolipoyl)lysine. [Lipoyl-carrier protein E2]-N6-octanoyl-L-lysine + [Fe-S] cluster scaffold protein carrying a [4Fe-4S]2+ cluster + 2 S-Adenosyl-L-methionine + 2 Reduced [2Fe-2S] ferredoxin + 8 H+ <=> Enzyme N6-(dihydrolipoyl)lysine + [Fe-S] cluster scaffold protein + 2 Hydrogen sulfide + 4 Fe2+ + 2 L-Methionine + 2 5'-Deoxyadenosine + 2 Oxidized [2Fe-2S] ferredoxin (R12423, EC 2.8.1.8). Catalysed by lipoyl synthase: lipA (H4N58_07425).
3. From the substrate of step 1: Octanoyl-[acp] => [Glycine cleavage system H]-N6-octanoyl-L-lysine. Octanoyl-[acp] + Glycine cleavage system H <=> [Glycine cleavage system H]-N6-octanoyl-L-lysine + Acyl-carrier protein (R12428, EC 2.3.1.181). Catalysed by lipoyl(octanoyl) transferase: lipB.
4. [Glycine cleavage system H]-N6-octanoyl-L-lysine => Dihydrolipoylprotein. [Glycine cleavage system H]-N6-octanoyl-L-lysine + [Fe-S] cluster scaffold protein carrying a [4Fe-4S]2+ cluster + 2 S-Adenosyl-L-methionine + 2 Reduced [2Fe-2S] ferredoxin + 8 H+ <=> Dihydrolipoylprotein + [Fe-S] cluster scaffold protein + 2 Hydrogen sulfide + 4 Fe2+ + 2 L-Methionine + 2 5'-Deoxyadenosine + 2 Oxidized [2Fe-2S] ferredoxin (R12424, EC 2.8.1.8). Catalysed by lipoyl synthase: lipA.

Glycine cleavage system (module M00621, complete in this genome)
1. Glycine + Lipoylprotein <=> [Protein]-S8-aminomethyldihydrolipoyllysine + CO2 (R03425, EC 1.4.4.2). Catalysed by glycine cleavage system P protein (glycine dehydrogenase): gcvP (H4N58_09825).
2. [Protein]-S8-aminomethyldihydrolipoyllysine + Tetrahydrofolate <=> Dihydrolipoylprotein + 5,10-Methylenetetrahydrofolate + Ammonia (R04125, EC 2.1.2.10). Catalysed by glycine cleavage system T protein (aminomethyltransferase): gcvT (H4N58_07475).
3. Dihydrolipoylprotein <=> Lipoylprotein. Dihydrolipoylprotein + NAD+ <=> Lipoylprotein + NADH + H+ (R03815, EC 1.8.1.4). Catalysed by dihydrolipoyl dehydrogenase: lpdA.
4. From the substrate of step 2: Glycine + Tetrahydrofolate => Ammonia + 5,10-Methylenetetrahydrofolate. Glycine + Tetrahydrofolate + NAD+ <=> 5,10-Methylenetetrahydrofolate + Ammonia + CO2 + NADH + H+ (R01221, EC 1.4.1.27). Catalysed by glycine cleavage system P protein (glycine dehydrogenase): gcvP; dihydrolipoyl dehydrogenase: lpdA; glycine cleavage system T protein (aminomethyltransferase): gcvT; glycine cleavage system H protein: gcvH (H4N58_09800).

Further reactions
- Dihydrolipoylprotein => Enzyme N6-(dihydrolipoyl)lysine. Dihydrolipoylprotein + Lipoyl-carrier protein E2 <=> Glycine cleavage system H + Enzyme N6-(dihydrolipoyl)lysine (R12432, EC 2.3.1.204). Catalysed by lipoyl-[GcvH]:protein N-lipoyltransferase: H4N58_08205.
- Links Enzyme N6-(dihydrolipoyl)lysine + 2-Methylpropanoyl-CoA and [Dihydrolipoyllysine-residue (2-methylpropanoyl)transferase] S-(2-methylpropanoyl)dihydrolipoyllysine. 2-Methylpropanoyl-CoA + Enzyme N6-(dihydrolipoyl)lysine <=> CoA + [Dihydrolipoyllysine-residue (2-methylpropanoyl)transferase] S-(2-methylpropanoyl)dihydrolipoyllysine (R02662, EC 2.3.1.168). Catalysed by 2-oxoisovalerate dehydrogenase E2 component (dihydrolipoyl transacylase): H4N58_18695.
- Links Enzyme N6-(dihydrolipoyl)lysine + (S)-2-Methylbutanoyl-CoA and [Dihydrolipoyllysine-residue (2-methylpropanoyl)transferase] S-(2-methylbutanoyl)dihydrolipoyllysine. (S)-2-Methylbutanoyl-CoA + Enzyme N6-(dihydrolipoyl)lysine <=> CoA + [Dihydrolipoyllysine-residue (2-methylpropanoyl)transferase] S-(2-methylbutanoyl)dihydrolipoyllysine (R03174, EC 2.3.1.168). Catalysed by 2-oxoisovalerate dehydrogenase E2 component (dihydrolipoyl transacylase): H4N58_18695.
- Links Enzyme N6-(dihydrolipoyl)lysine + 3-Methylbutanoyl-CoA and [Dihydrolipoyllysine-residue (2-methylpropanoyl)transferase] S-(3-methylbutanoyl)dihydrolipoyllysine. 3-Methylbutanoyl-CoA + Enzyme N6-(dihydrolipoyl)lysine <=> CoA + [Dihydrolipoyllysine-residue (2-methylpropanoyl)transferase] S-(3-methylbutanoyl)dihydrolipoyllysine (R04097, EC 2.3.1.168). Catalysed by 2-oxoisovalerate dehydrogenase E2 component (dihydrolipoyl transacylase): H4N58_18695.
- 2-Oxoglutarate + Thiamin diphosphate => 3-Carboxy-1-hydroxypropyl-ThPP. 2-Oxoglutarate + Thiamin diphosphate <=> 3-Carboxy-1-hydroxypropyl-ThPP + CO2 (R00621, EC 1.2.4.2). Catalysed by multifunctional 2-oxoglutarate metabolism enzyme: H4N58_05815.
- 3-Carboxy-1-hydroxypropyl-ThPP + Enzyme N6-(lipoyl)lysine <=> [Dihydrolipoyllysine-residue succinyltransferase] S-succinyldihydrolipoyllysine + Thiamin diphosphate (R03316, EC 1.2.4.2). Catalysed by multifunctional 2-oxoglutarate metabolism enzyme: H4N58_05815.
- Links Thiamin diphosphate + 3-Methyl-2-oxobutanoic acid and 2-Methyl-1-hydroxypropyl-ThPP. 3-Methyl-2-oxobutanoic acid + Thiamin diphosphate <=> 2-Methyl-1-hydroxypropyl-ThPP + CO2 (R07599, EC 1.2.4.4). Catalysed by 2-oxoisovalerate dehydrogenase E1 component subunit alpha: pdhA (H4N58_18705); 2-oxoisovalerate dehydrogenase E1 component subunit beta: H4N58_18700.
- Links 2-Methyl-1-hydroxypropyl-ThPP + Enzyme N6-(lipoyl)lysine and Thiamin diphosphate + [Dihydrolipoyllysine-residue (2-methylpropanoyl)transferase] S-(2-methylpropanoyl)dihydrolipoyllysine. 2-Methyl-1-hydroxypropyl-ThPP + Enzyme N6-(lipoyl)lysine <=> [Dihydrolipoyllysine-residue (2-methylpropanoyl)transferase] S-(2-methylpropanoyl)dihydrolipoyllysine + Thiamin diphosphate (R07600, EC 1.2.4.4). Catalysed by 2-oxoisovalerate dehydrogenase E1 component subunit alpha: pdhA; 2-oxoisovalerate dehydrogenase E1 component subunit beta: H4N58_18700.
- Links Thiamin diphosphate + 4-Methyl-2-oxopentanoate and 3-Methyl-1-hydroxybutyl-ThPP. 4-Methyl-2-oxopentanoate + Thiamin diphosphate <=> 3-Methyl-1-hydroxybutyl-ThPP + CO2 (R07601, EC 1.2.4.4). Catalysed by 2-oxoisovalerate dehydrogenase E1 component subunit alpha: pdhA; 2-oxoisovalerate dehydrogenase E1 component subunit beta: H4N58_18700.
- Links 3-Methyl-1-hydroxybutyl-ThPP + Enzyme N6-(lipoyl)lysine and Thiamin diphosphate + [Dihydrolipoyllysine-residue (2-methylpropanoyl)transferase] S-(3-methylbutanoyl)dihydrolipoyllysine. 3-Methyl-1-hydroxybutyl-ThPP + Enzyme N6-(lipoyl)lysine <=> [Dihydrolipoyllysine-residue (2-methylpropanoyl)transferase] S-(3-methylbutanoyl)dihydrolipoyllysine + Thiamin diphosphate (R07602, EC 1.2.4.4). Catalysed by 2-oxoisovalerate dehydrogenase E1 component subunit alpha: pdhA; 2-oxoisovalerate dehydrogenase E1 component subunit beta: H4N58_18700.
- Links Thiamin diphosphate + (S)-3-Methyl-2-oxopentanoic acid and 2-Methyl-1-hydroxybutyl-ThPP. (S)-3-Methyl-2-oxopentanoic acid + Thiamin diphosphate <=> 2-Methyl-1-hydroxybutyl-ThPP + CO2 (R07603, EC 1.2.4.4). Catalysed by 2-oxoisovalerate dehydrogenase E1 component subunit alpha: pdhA; 2-oxoisovalerate dehydrogenase E1 component subunit beta: H4N58_18700.
- Links 2-Methyl-1-hydroxybutyl-ThPP + Enzyme N6-(lipoyl)lysine and Thiamin diphosphate + [Dihydrolipoyllysine-residue (2-methylpropanoyl)transferase] S-(2-methylbutanoyl)dihydrolipoyllysine. 2-Methyl-1-hydroxybutyl-ThPP + Enzyme N6-(lipoyl)lysine <=> [Dihydrolipoyllysine-residue (2-methylpropanoyl)transferase] S-(2-methylbutanoyl)dihydrolipoyllysine + Thiamin diphosphate (R07604, EC 1.2.4.4). Catalysed by 2-oxoisovalerate dehydrogenase E1 component subunit alpha: pdhA; 2-oxoisovalerate dehydrogenase E1 component subunit beta: H4N58_18700.
- [Dihydrolipoyllysine-residue succinyltransferase] S-succinyldihydrolipoyllysine => Succinyl-CoA + Enzyme N6-(dihydrolipoyl)lysine. Succinyl-CoA + Enzyme N6-(dihydrolipoyl)lysine <=> CoA + [Dihydrolipoyllysine-residue succinyltransferase] S-succinyldihydrolipoyllysine (R02570, EC 2.3.1.61). Catalysed by multifunctional 2-oxoglutarate metabolism enzyme: H4N58_05815.
- (R)-Lipoate => Lipoyl-AMP. ATP + (R)-Lipoate <=> Diphosphate + Lipoyl-AMP (R07770, EC 6.3.1.20). Catalysed by lipoate---protein ligase: H4N58_13700.
- Octanoic acid => [Lipoyl-carrier protein E2]-N6-octanoyl-L-lysine. ATP + Octanoic acid + Lipoyl-carrier protein E2 <=> [Lipoyl-carrier protein E2]-N6-octanoyl-L-lysine + AMP + Diphosphate (R12429, EC 6.3.1.20). Catalysed by lipoate---protein ligase: H4N58_13700.
- (R)-Lipoate => Lipoylprotein. ATP + (R)-Lipoate + Glycine cleavage system H <=> Lipoylprotein + AMP + Diphosphate (R12433, EC 6.3.1.20). Catalysed by lipoate---protein ligase: H4N58_13700.
- Dihydrolipoate => Dihydrolipoyl-AMP. ATP + Dihydrolipoate <=> Dihydrolipoyl-AMP + Diphosphate (R12434). Catalysed by lipoate---protein ligase: H4N58_13700.
- (R)-Lipoate => Enzyme N6-(lipoyl)lysine. ATP + (R)-Lipoate + Lipoyl-carrier protein E2 <=> Enzyme N6-(lipoyl)lysine + AMP + Diphosphate (R12449, EC 6.3.1.20). Catalysed by lipoate---protein ligase: H4N58_13700.

Modules complete in this genome
- Glycine cleavage system (M00621)
- Pyruvate oxidation, pyruvate => acetyl-CoA (M00307)
- Lipoic acid biosynthesis, plants and bacteria, octanoyl-ACP => dihydrolipoyl-E2/H (M00881)
